superpathway of choline biosynthesis

Organism: Camellia sinensis
Source: TeaCyc enzyme list, placed on PMN pathways by enzyme name (computationally predicted pathway/genome database)

Identifier: PWY-4762
Pathway class: Fatty Acid and Lipid Biosynthesis
Sub-pathways: choline biosynthesis III; choline biosynthesis I
Evidence in the reference record: curator inference

Summary (from the reference record of this pathway):
Summary from MetaCyc: Choline is a fundamental metabolite in plants because of its contribution to the synthesis of the membrane phospholipid phosphatidylcholine, which accounts for 40 to 60% of lipids in non-plastid plant membranes [PMID 12215503]. Choline is also a precursor for the formation of glycine betaine (glycine betaine biosynthesis III (plants)) in certain plants such as spinach, where this osmoprotectant is accumulated and confers also tolerance to salinity, drought, and other environmental stresses. In addition choline has been recognized as an essential nutrient for humans [PMID 11481443]. The choline biosynthetic pathway enables plants to decouple choline synthesis from lipid metabolism (Kennedy pathway - triacylglycerol biosynthesis) and provides them with the metabolic flexibility to adapt to environmental conditions where large and variable amounts of choline are beneficial for survival [PMID 11461929]. The first step in choline biosynthesis is the direct decarboxylation of serine to ethanolamine [PMID 11461929], which is catalyzed by a serine decarboxylase unique to plants [PMID 14634155]. Ethanolamine is widely recognized as the entrance compound to choline biosynthesis. The synthesis of choline from ethanolamine may take place at three parallel pathways, where three consecutive N-methylation steps are carried out either on free-bases, phospho-bases [PMID 10799484], phosphatidyl-bases [PMID 11481443] or a mixture of the latter. The biosynthesis of choline appears to be regulated by a feedback response of phosphocholine inhibiting its own synthesis by decreasing N-methyltransferase (PEAMT) activities involved in the pathway [PMID 10799484]. The activity of PEAMT was considerably increased when plants were exposed to salt stress [PMID 10799484] [PMID 12232019], which is consistent with the high demand for choline as osmoprotectant precursor in such plants. The release of choline from the different pathway levels is species-specific. Phosphocholine can either be directly dephosphorylated to release choline as observed in spinach [PMID 12232019] or incorporated into phosphatidylcholine with the subsequent release of choline, as in tobacco [PMID 10806254].

Reactions in order:
[choline biosynthesis I]
1. H+ + L-serine => ethanolamine + CO2 (EC 4.1.1; RXN-5641)
   no enzyme is linked to this step in the database
2. ethanolamine + ATP => H+ + O-phosphoethanolamine + ADP (EC 2.7.1.82; ETHANOLAMINE-KINASE-RXN)
   enzyme: ethanolamine kinase, encoded by CSS0041205, CSS0001810, CSS0001967, CSS0003288, CSS0028454, CSS0010774, CSS0050397, CSS0040252
3. S-adenosyl-L-methionine + O-phosphoethanolamine => H+ + S-adenosyl-L-homocysteine + N-methylethanolamine phosphate (EC 2.1.1.103; 2.1.1.103-RXN)
   enzyme: phosphoethanolamine N-methyltransferase, encoded by CSS0041044, CSS0021959, CSS0043170, CSS0000951, CSS0002753, CSS0046851, CSS0014166
4. S-adenosyl-L-methionine + N-methylethanolamine phosphate => H+ + N-dimethylethanolamine phosphate + S-adenosyl-L-homocysteine (EC 2.1.1.103; RXN-5642)
   no enzyme is linked to this step in the database
5. S-adenosyl-L-methionine + N-dimethylethanolamine phosphate => H+ + phosphocholine + S-adenosyl-L-homocysteine (EC 2.1.1.103; RXN-5643)
   no enzyme is linked to this step in the database
6. phosphocholine + H2O => choline + phosphate (EC 3.1.3.75; RXN-5647; location: periplasm (sensu Gram-negative Bacteria))
   enzyme: phosphocholine phosphatase, encoded by CSS0006032, CSS0031091
[choline biosynthesis III]
7. H+ + phosphocholine + CTP => CDP-choline + diphosphate (EC 2.7.7.15; 2.7.7.15-RXN)
   enzyme: CTP:phosphocholine cytidylyltransferase, encoded by CSS0020114, CSS0018908
8. a 1,2-diacyl-sn-glycerol + CDP-choline => a phosphatidylcholine + CMP + H+ (EC 2.7.8.2; RXN-5781)
   enzyme: diacylglycerol cholinephosphotransferase, encoded by CSS0020278, CSS0041932, CSS0043041, CSS0029540, CSS0044755, CSS0033249
9. a phosphatidylcholine + H2O => a phosphatidate + choline + H+ (EC 3.1.4.4; PHOSCHOL-RXN)
   enzyme: phosphatidylcholine cholineesterase, encoded by CSS0041678, CSS0020584, CSS0042310, CSS0042391, CSS0043277, CSS0044316, CSS0001894, CSS0002945, CSS0004975, CSS0004993, CSS0026175, CSS0010895, CSS0029965, CSS0031044, CSS0012206, CSS0031553, CSS0031652, CSS0031783, CSS0012959, CSS0013025, CSS0035512, CSS0048576, CSS0036851, CSS0036899, CSS0016895, CSS0038521, CSS0038591, CSS0017646, CSS0040331
[choline biosynthesis II]
10. S-adenosyl-L-methionine + ethanolamine => H+ + N-monomethylethanolamine + S-adenosyl-L-homocysteine (EC 2.1.1; RXN-5761)
11. S-adenosyl-L-methionine + N-monomethylethanolamine => H+ + N-dimethylethanolamine + S-adenosyl-L-homocysteine (EC 2.1.1; RXN-5762)
12. S-adenosyl-L-methionine + N-dimethylethanolamine => H+ + choline + S-adenosyl-L-homocysteine (EC 2.1.1; RXN-5763)

Genes (54): CSS0041205, CSS0001810, CSS0001967, CSS0003288, CSS0028454, CSS0010774, CSS0050397, CSS0040252, CSS0041044, CSS0021959, CSS0043170, CSS0000951, CSS0002753, CSS0046851, CSS0014166, CSS0006032, CSS0031091, CSS0020114, CSS0018908, CSS0020278, CSS0041932, CSS0043041, CSS0029540, CSS0044755, CSS0033249, CSS0041678, CSS0020584, CSS0042310, CSS0042391, CSS0043277, CSS0044316, CSS0001894, CSS0002945, CSS0004975, CSS0004993, CSS0026175, CSS0010895, CSS0029965, CSS0031044, CSS0012206, CSS0031553, CSS0031652, CSS0031783, CSS0012959, CSS0013025, CSS0035512, CSS0048576, CSS0036851, CSS0036899, CSS0016895, CSS0038521, CSS0038591, CSS0017646, CSS0040331
